L-leucine biosynthesis in Pseudidiomarina taiwanensis

Class: Amino-acid biosynthesis. Proteins placed by automatic annotation (unreviewed entries).

Sub-pathway: L-leucine from 3-methyl-2-oxobutanoate
Step 4 of 4: branched-chain-amino-acid transaminase (EC 2.6.1.42). Genes: CWI83_08245 (A0A432ZEL4)
  L-leucine + 2-oxoglutarate = 4-methyl-2-oxopentanoate + L-glutamate [RHEA:18321]
  L-valine + 2-oxoglutarate = 3-methyl-2-oxobutanoate + L-glutamate [RHEA:24813]
  L-isoleucine + 2-oxoglutarate = (S)-3-methyl-2-oxopentanoate + L-glutamate [RHEA:24801]
